One subsystem of EMBL GEMs Tepidicaulis marinus MA2, a genome-scale metabolic model of Tepidicaulis marinus MA2: 11 reactions and 3 genes.
The model file names no subsystems; reactions are grouped by the subsystem or pathway that their identifiers have in BiGG, VMH, KEGG or MetaCyc, so a group may be only a fragment of its pathway.

1. Coniferyl alcohol dehydrogenase
   NAD+ + Coniferol -> H+ + NADH + Coniferyl aldehyde  (cytosol)

2. Coniferyl aldehyde dehydrogenase, EC 1.2.1.68
   H2O + NAD+ + Coniferyl aldehyde -> 2 H+ + NADH + Ferulate  (cytosol)
   Genes: WP_045444129.1

3. Feruloyl coenzyme A synthetase  AMP forming, EC 6.2.1.34
   ATP + CoA + Ferulate -> AMP + Diphosphate + Feruloyl-CoA  (cytosol)
   Genes: WP_045448361.1

4. Enoyl coa hydratasealdolase, EC 4.1.2.41
   H2O + Feruloyl-CoA -> Acetyl-CoA + Vanillin  (cytosol)

5. VanillinNAD oxidoreductase, EC 1.2.1.67
   H2O + NAD+ + Vanillin -> 2 H+ + NADH + Vanillate  (cytosol)

6. Vanillateoxygen oxidoreductase  demethylating, EC 1.14.13.82
   H+ + NADH + O2 + Vanillate -> Formaldehyde + H2O + NAD+ + 3,4-Dihydroxybenzoate  (cytosol)

7. Protocatechuate 3 4 dioxygenase, EC 1.13.11.3
   O2 + 3,4-Dihydroxybenzoate -> 2 H+ + Cis,cis-Butadiene-1,2,4-tricarboxylate  (cytosol)

8. MUCCY kt, EC 5.5.1.2
   H+ + Cis,cis-Butadiene-1,2,4-tricarboxylate -> 4-Carboxymuconolactone  (cytosol)

9. 4CMLCL kt, EC 4.1.1.44
   H+ + 4-Carboxymuconolactone -> CO2 + 5-Oxo-4,5-dihydrofuran-2-acetate  (cytosol)

10. 3-oxoadipate enol-lactone hydrolase, EC 3.1.1.24
   H2O + 5-Oxo-4,5-dihydrofuran-2-acetate -> H+ + 3-Oxoadipate  (cytosol)
   Genes: WP_045446516.1

11. 3-oxoadipate CoA-transferase, EC 2.8.3.6
   Succinyl-CoA + 3-Oxoadipate -> 3-Oxoadipyl-CoA + Succinate  (cytosol)

Subsystem: Aromatic Compounds Degradation, B Ketoadipate pathway